# beta-Alanine metabolism - Candidatus Planktophila dulcis
KEGG pathway plak00410
Organism: Candidatus Planktophila dulcis (Prokaryotes > Bacteria > Actinomycetota > Planktophila)
Derived from the reference map by orthology, which does not show that the pathway is active here.
Class: Metabolism > Metabolism of other amino acids

## Reactions
  3-Oxopropanoate => Acetyl-CoA. 3-Oxopropanoate + CoA + NAD+ <=> Acetyl-CoA + CO2 + NADH + H+ (R00705, EC 1.2.1.18, 1.2.1.27). Catalysed by malonate-semialdehyde dehydrogenase (acetylating) / methylmalonate-semialdehyde dehydrogenase: A1s21155_01620.
  3-Oxopropanoate => Acetyl-CoA. 3-Oxopropanoate + CoA + NADP+ <=> Acetyl-CoA + CO2 + NADPH + H+ (R00706, EC 1.2.1.18). Catalysed by malonate-semialdehyde dehydrogenase (acetylating) / methylmalonate-semialdehyde dehydrogenase: A1s21155_01620.
  beta-Alanine <=> 3-Oxopropanoate. beta-Alanine + 2-Oxoglutarate <=> 3-Oxopropanoate + L-Glutamate (R00908, EC 2.6.1.19, 2.6.1.55). Catalysed by 4-aminobutyrate aminotransferase / (S)-3-amino-2-methylpropionate transaminase / 5-aminovalerate transaminase: A1s21155_01660; taurine---2-oxoglutarate transaminase: A1s21155_03905.
  beta-Alanine => Pantothenate. ATP + (R)-Pantoate + beta-Alanine <=> AMP + Diphosphate + Pantothenate (R02473, EC 6.3.2.1). Catalysed by pantoate--beta-alanine ligase: A1s21155_06165.
  3-Aminopropanal => beta-Alanine. 3-Aminopropanal + NAD+ + H2O <=> beta-Alanine + NADH + H+ (R00904, EC 1.2.1.3). Catalysed by aldehyde dehydrogenase (NAD+): A1s21155_05265.
  4-Aminobutyraldehyde => 4-Aminobutanoate. 4-Aminobutyraldehyde + NAD+ + H2O <=> 4-Aminobutanoate + NADH + H+ (R02549, EC 1.2.1.3). Catalysed by aldehyde dehydrogenase (NAD+): A1s21155_05265.
